Organism: Saccharum spontaneum
Source: MapMan bin assignment (PLAZA 5.0)

Genes assigned to this bin (3):
- Sspon.04G0018460-1A
- Sspon.04G0018460-2C
- Sspon.04G0018460-3D

MapMan bin: Protein homeostasis > ubiquitin-proteasome system > 26S proteasome > 19S regulatory particle > non-ATPase components > regulatory component RPN1
Identifier: 19.2.5.2.2.1
Parent bin: Protein homeostasis > ubiquitin-proteasome system > 26S proteasome > 19S regulatory particle > non-ATPase components
